EIF5A hypusination in Metarhizium album ARSEF 1941

Class: Protein modification. Proteins placed by automatic annotation (unreviewed entries).

Member: deoxyhypusine monooxygenase (EC 1.14.99.29). Genes: LIA1 (MAM_07937, A0A0B2WMG2)
  [eIF5A protein]-deoxyhypusine + AH2 + O2 = [eIF5A protein]-hypusine + A + H2O [RHEA:14101]
